# Ether lipid metabolism - Apium graveolens (celery)
KEGG pathway agrv00565
Organism: Apium graveolens (celery) (Eukaryotes > Plants > Eudicots > Parsley family)
The steps and any description are KEGG's general ones. This genome's genes are matched to them by orthology.
Only part of this genome's gene assignments is listed here.
Class: Metabolism > Lipid metabolism

Reactions
  O-1-Alk-1-enyl-2-acyl-sn-glycero-3-phosphoethanolamine => 1-(1-Alkenyl)-sn-glycero-3-phosphoethanolamine. O-1-Alk-1-enyl-2-acyl-sn-glycero-3-phosphoethanolamine + H2O <=> 1-(1-Alkenyl)-sn-glycero-3-phosphoethanolamine + Carboxylate (R07379, EC 3.1.1.4). Catalysed by secretory phospholipase A2: 141690304.
  O-1-Alk-1-enyl-2-acyl-sn-glycero-3-phosphoethanolamine => 2-Acyl-1-(1-alkenyl)-sn-glycero-3-phosphate. O-1-Alk-1-enyl-2-acyl-sn-glycero-3-phosphoethanolamine + H2O <=> 2-Acyl-1-(1-alkenyl)-sn-glycero-3-phosphate + Ethanolamine (R07385, EC 3.1.4.4). Catalysed by phospholipase D1/2: 141667676, 141713464, 141713647.
  1-Radyl-2-acyl-sn-glycero-3-phosphocholine => 1-Organyl-2-lyso-sn-glycero-3-phosphocholine. 1-Radyl-2-acyl-sn-glycero-3-phosphocholine + H2O <=> 1-Organyl-2-lyso-sn-glycero-3-phosphocholine + Carboxylate (R07387, EC 3.1.1.4). Catalysed by secretory phospholipase A2: 141690304.
